Tetrahydrofolate interconversion in Massilia litorea

Class: One-carbon metabolism. Proteins placed by automatic annotation (unreviewed entries).

Member: glycine hydroxymethyltransferase (EC 2.1.2.1). Genes: glyA (LPB04_21655, A0A7L9U315)
  (6R)-5,10-methylene-5,6,7,8-tetrahydrofolate + glycine + H2O = (6S)-5,6,7,8-tetrahydrofolate + L-serine [RHEA:15481]
Member: methylenetetrahydrofolate reductase (NADH) (EC 1.5.1.54); methylenetetrahydrofolate reductase [NAD(P)H] (EC 1.5.1.20). Genes: metF (LPB04_07155, A0A7L9U9X8)
  (6S)-5-methyl-5,6,7,8-tetrahydrofolate + NAD(+) = (6R)-5,10-methylene-5,6,7,8-tetrahydrofolate + NADH + H(+) [RHEA:19821]
